# Histidine metabolism - Contarinia nasturtii (swede midge)
KEGG pathway cns00340
Organism: Contarinia nasturtii (swede midge) (Eukaryotes > Animals > Insects > Diptera)
Projected from a reference pathway through KEGG orthologs, so not all of it need apply to this organism.
Class: Metabolism > Amino acid metabolism

Reactions:
  Imidazole-4-acetaldehyde => Imidazole-4-acetate. Imidazole-4-acetaldehyde + NAD+ + H2O <=> Imidazole-4-acetate + NADH + H+ (R04065, EC 1.2.1.3). Catalysed by aldehyde dehydrogenase (NAD+): 116337138, 116346979, Aldh (116350613); aldehyde dehydrogenase family 7 member A1: Aldh7A1 (116344338).
  Carnosine => L-Histidine. Carnosine + H2O <=> beta-Alanine + L-Histidine (R01166, EC 3.4.13.18). Catalysed by cytosolic nonspecific dipeptidase: Cndp2 (116347018).
  L-Histidine => Histamine. L-Histidine <=> Histamine + CO2 (R01167, EC 4.1.1.22). Catalysed by histidine decarboxylase: Hdc (116336652).
  Methylimidazole acetaldehyde => Methylimidazoleacetic acid. Methylimidazole acetaldehyde + NAD+ + H2O <=> Methylimidazoleacetic acid + NADH + H+ (R04996, EC 1.2.1.5). Catalysed by aldehyde dehydrogenase (NAD(P)+): Aldh-III (116347047).
  Carnosine => beta-Alanyl-N(pi)-methyl-L-histidine. S-Adenosyl-L-methionine + Carnosine <=> S-Adenosyl-L-homocysteine + beta-Alanyl-N(pi)-methyl-L-histidine (R02144, EC 2.1.1.22). Catalysed by carnosine N-methyltransferase: 116348358.
